Organism: Musa balbisiana. Proteins placed by automatic annotation (unreviewed entries).

Sub-pathway: L-tryptophan from chorismate
Step 4 of 5: indole-3-glycerol-phosphate synthase (EC 4.1.1.48). Genes: C4D60_Mb03t11390 (A0A4S8J9J1), C4D60_Mb03t04000 (A0A4S8J9S6)
  1-(2-carboxyphenylamino)-1-deoxy-D-ribulose 5-phosphate + H(+) = (1S,2R)-1-C-(indol-3-yl)glycerol 3-phosphate + CO2 + H2O [RHEA:23476]
Step 5 of 5: tryptophan synthase (EC 4.2.1.20). Genes: C4D60_Mb09t09760 (A0A4S8IF88), C4D60_Mb10t19980 (A0A4S8IZV1), C4D60_Mb08t20060 (A0A4S8K564)
  (1S,2R)-1-C-(indol-3-yl)glycerol 3-phosphate + L-serine = D-glyceraldehyde 3-phosphate + L-tryptophan + H2O [RHEA:10532]

Not placed at a step:
Other members. Genes: C4D60_Mb06t14600 (A0A4S8IN30), C4D60_Mb10t15100 (A0A4S8IXB9)

Pathway: L-tryptophan biosynthesis (amino-acid biosynthesis) in Musa balbisiana.
